Organism: Fusarium anthophilum. Proteins placed by automatic annotation (unreviewed entries).

Sub-pathway: thiamine diphosphate from thiamine
Step 1 of 1: thiamine diphosphokinase (EC 2.7.6.2). Genes: FANTH_7422 (A0A8H5E307)
  thiamine + ATP = thiamine diphosphate + AMP + H(+) [RHEA:11576]

Sub-pathway: thiamine phosphate from 4-amino-2-methyl-5-diphosphomethylpyrimidine and 4-methyl-5-(2-phosphoethyl)-thiazole
Step 1 of 1: thiamine phosphate synthase (EC 2.5.1.3); hydroxyethylthiazole kinase (EC 2.7.1.50). Genes: FANTH_13009 (A0A8H4YQT5)
  2-(2-carboxy-4-methylthiazol-5-yl)ethyl phosphate + 4-amino-2-methyl-5-(diphosphooxymethyl)pyrimidine + 2 H(+) = thiamine phosphate + CO2 + diphosphate [RHEA:47848]
  4-methyl-5-(2-phosphooxyethyl)-thiazole + 4-amino-2-methyl-5-(diphosphooxymethyl)pyrimidine + H(+) = thiamine phosphate + diphosphate [RHEA:22328]
  2-[(2R,5Z)-2-carboxy-4-methylthiazol-5(2H)-ylidene]ethyl phosphate + 4-amino-2-methyl-5-(diphosphooxymethyl)pyrimidine + 2 H(+) = thiamine phosphate + CO2 + diphosphate [RHEA:47844]
  5-(2-hydroxyethyl)-4-methylthiazole + ATP = 4-methyl-5-(2-phosphooxyethyl)-thiazole + ADP + H(+) [RHEA:24212]

Not placed at a step:
Member. Genes: FANTH_13527 (A0A8H4YMX3)
  N(6)-(pyridoxal phosphate)-L-lysyl-[4-amino-5-hydroxymethyl-2-methylpyrimidine phosphate synthase] + L-histidyl-[4-amino-5-hydroxymethyl-2-methylpyrimidine phosphate synthase] + 2 Fe(3+) + 4 H2O = L-lysyl-[4-amino-5-hydroxymethyl-2-methylpyrimidine phosphate synthase] + (2S)-2-amino-5-hydroxy-4-oxopentanoyl-[4-amino-5-hydroxymethyl-2-methylpyrimidine phosphate synthase] + 4-amino-2-methyl-5-(phosphooxymethyl)pyrimidine + 3-oxopropanoate + 2 Fe(2+) + 2 H(+) [RHEA:65756]

Pathway: thiamine diphosphate biosynthesis (cofactor biosynthesis) in Fusarium anthophilum.
